UMP biosynthesis via de novo pathway in Micromonospora sagamiensis

Class: Pyrimidine metabolism. Proteins placed by automatic annotation (unreviewed entries).

Sub-pathway: (S)-dihydroorotate from bicarbonate
Step 1 of 3: carbamoyl-phosphate synthase (glutamine-hydrolyzing) (EC 6.3.5.5); glutaminase (EC 3.5.1.2). Genes: carA (JD81_03557, A0A562WJ02)
  hydrogencarbonate + L-glutamine + 2 ATP + H2O = carbamoyl phosphate + L-glutamate + 2 ADP + phosphate + 2 H(+) [RHEA:18633]
  L-glutamine + H2O = L-glutamate + NH4(+) [RHEA:15889]
Step 1 of 3: carbamoyl-phosphate synthase (glutamine-hydrolyzing) (EC 6.3.5.5); carbamoyl-phosphate synthase (ammonia) (EC 6.3.4.16). Genes: carB (JD81_03556, A0A562WI88)
  hydrogencarbonate + L-glutamine + 2 ATP + H2O = carbamoyl phosphate + L-glutamate + 2 ADP + phosphate + 2 H(+) [RHEA:18633]
  hydrogencarbonate + NH4(+) + 2 ATP = carbamoyl phosphate + 2 ADP + phosphate + 2 H(+) [RHEA:18029]
Step 2 of 3: aspartate carbamoyltransferase (EC 2.1.3.2). Genes: pyrB (JD81_03559, A0A562WIC1)
  carbamoyl phosphate + L-aspartate = N-carbamoyl-L-aspartate + phosphate + H(+) [RHEA:20013]
Step 3 of 3: dihydroorotase (EC 3.5.2.3). Genes: pyrC (JD81_03558, A0A562WIN1)
  (S)-dihydroorotate + H2O = N-carbamoyl-L-aspartate + H(+) [RHEA:24296]

Sub-pathway: orotate from (S)-dihydroorotate (quinone route)
Step 1 of 1: dihydroorotate dehydrogenase (quinone) (EC 1.3.5.2). Genes: pyrD (JD81_03555, A0A562WI82)
  (S)-dihydroorotate + a quinone = orotate + a quinol [RHEA:30187]

Sub-pathway: UMP from orotate
Step 1 of 2: orotate phosphoribosyltransferase (EC 2.4.2.10). Genes: pyrE (JD81_05502, A0A562WP19)
  orotidine 5'-phosphate + diphosphate = orotate + 5-phospho-alpha-D-ribose 1-diphosphate [RHEA:10380]
Step 2 of 2: orotidine-5'-phosphate decarboxylase (EC 4.1.1.23). Genes: pyrF (JD81_03553, A0A562WJE9)
  orotidine 5'-phosphate + H(+) = UMP + CO2 [RHEA:11596]
